Disease: Cystocele
Species: Mus musculus
Database: Rat Genome Database disease ontology annotations
Description: A HERNIA-like condition in which the weakened pelvic muscles cause the URINARY BLADDER to drop from its normal position. Fallen urinary bladder is more common in females with the bladder dropping into the VAGINA and less common in males with the bladder dropping into the SCROTUM.
Identifier: DOID:9005096
Synonyms: Fallen Urinary Bladder; Urinary Bladder Prolapse
Parent terms: is a bladder disease; is a Pelvic Organ Prolapse
Evidence codes: ISO sequence orthology

Genes annotated directly (3):
- Col1a1 (collagen, type I, alpha 1): ISO from ClinVar PMID:25741868
- Efemp1 (epidermal growth factor-containing fibulin-like extracellular matrix protein 1): ISO from ClinVar PMID:28492532
- Col1a2 (collagen, type I, alpha 2): ISO from ClinVar PMID:25741868
